Organism: Heyndrickxia sporothermodurans. Proteins placed by automatic annotation (unreviewed entries).

Sub-pathway: phosphatidylethanolamine from CDP-diacylglycerol
Step 2 of 2: phosphatidylserine decarboxylase (EC 4.1.1.65). Genes: psd (B4102_1735, A0A150LFY3)
  a 1,2-diacyl-sn-glycero-3-phospho-L-serine + H(+) = a 1,2-diacyl-sn-glycero-3-phosphoethanolamine + CO2 [RHEA:20828]

Pathway: phosphatidylethanolamine biosynthesis (phospholipid metabolism) in Heyndrickxia sporothermodurans.
